A KEGG organism pathway
Organism: Sus scrofa (pig) (Eukaryotes > Animals > Mammals > Artiodactyla)
Projected from a reference pathway through KEGG orthologs, so not all of it need apply to this organism.

## Interactions and regulation (reference wiring, genes placed by orthology)
Calcium cation activates PRKCA/PRKCB/PRKCG.
Acetylcholine activates CHRM2, CHRM4, CHRNA7, CHRM1/CHRM3/CHRM5, CHRM5, CHRM3, CHRM1 and CHRNA7 group (CHRNA7, CHRNA4, CHRNB2, CHRNA3, CHRNB4, CHRNA6).
CHRM2 activates GNAI1 group (GNAI1, GNAI3, GNAI2, GNAO1, GNB1, GNB2, GNB3, GNB4, GNB5, GNG2, GNG3, GNG4, GNG5, GNG7, GNG8, GNG10, GNG11, GNG12, GNG14, GNG13, GNGT1, 100621431 [GNGT2], 110255211 [GNGT2]).
GNAI1 group inhibits CACNA1A/CACNA1B.
CHRM4 activates GNAI1 group.
CHRM1 activates GNAQ/GNA11.
GNAQ/GNA11 activates PLCB1 group (PLCB1, PLCB2, PLCB4, PLCB3).
PLCB1 group activates D-myo-Inositol 1,4,5-trisphosphate and Diacylglycerol.
Diacylglycerol activates PRKCA/PRKCB/PRKCG.
D-myo-Inositol 1,4,5-trisphosphate activates ITPR1/ITPR2/ITPR3.
CHRM3 activates GNAQ/GNA11.
CHRM5 activates GNAQ/GNA11.
GNAI1 group activates KCNJ3/KCNJ6 and PIK3CG/PIK3R5/PIK3R6.
GNAI1 group inhibits ADCY1 group (ADCY1, ADCY2, ADCY3, ADCY8, ADCY4, ADCY5, ADCY6, ADCY7, ADCY9).
PIK3CG/PIK3R5/PIK3R6 indirectly activates HRAS/KRAS/NRAS.
HRAS/KRAS/NRAS indirectly activates MAP2K1.
MAP2K1 activates MAPK1/MAPK3 by phosphorylation.
MAPK1/MAPK3 activates FOS.
ADCY1 group activates 3',5'-Cyclic AMP.
3',5'-Cyclic AMP activates PRKACB/PRKACA.
PRKACB/PRKACA activates Sodium cation/Calcium cation.
PRKACB/PRKACA activates ADCY1 group.
PRKACB/PRKACA indirectly activates MAPK1/MAPK3.
Sodium cation/Calcium cation activates CAMK2B group (CAMK2B, CAMK2A, CAMK2G, CAMK2D, CAMK4) and FYN.
FYN activates PIK3CD group (PIK3CD, PIK3CA, PIK3CB, PIK3CG, PIK3R3, PIK3R1, PIK3R2, PIK3R5).
PIK3CD group activates AKT1/AKT2/AKT3 by phosphorylation.
AKT1/AKT2/AKT3 activates BCL2.
CAMK2B group indirectly activates MAPK1/MAPK3.
MAPK1/MAPK3 indirectly activates CREB1 group (CREB1, ATF4, CREB3L4, CREB3, CREB3L1, CREB3L2, CREB3L3, CREB5).
CHRNA7 group activates JAK2.
JAK2 activates PIK3CD group.

## Genes
CHAT (396896): choline O-acetyltransferase [K00623; EC 2.3.1.6]
PIK3CD (100518131): phosphatidylinositol 4,5-bisphosphate 3-kinase catalytic subunit delta isoform isoform X1 [K00922; EC 2.7.1.153]
PIK3CA (100621789): phosphatidylinositol 4,5-bisphosphate 3-kinase catalytic subunit alpha isoform [K00922; EC 2.7.1.153]
PIK3CB (100622559): phosphatidylinositol 4,5-bisphosphate 3-kinase catalytic subunit beta isoform isoform X1 [K00922; EC 2.7.1.153]
PIK3CG (396979): phosphatidylinositol 4,5-bisphosphate 3-kinase catalytic subunit gamma isoform [K00922, K21289; EC 2.7.1.153, 2.7.1.153]
ACHE (100621099): acetylcholinesterase isoform X3 [K01049; EC 3.1.1.7]
BCL2 (100049703): apoptosis regulator Bcl-2 isoform X1 [K02161]
PIK3R3 (100511937): phosphatidylinositol 3-kinase regulatory subunit gamma isoform X1 [K02649]
PIK3R1 (100623707): phosphatidylinositol 3-kinase regulatory subunit alpha isoform X2 [K02649]
PIK3R2 (100739510): phosphatidylinositol 3-kinase regulatory subunit beta [K02649]
PIK3R5 (396851): phosphoinositide 3-kinase regulatory subunit 5 [K02649, K21290]
PRKCA (397184): LOW QUALITY PROTEIN: protein kinase C alpha type [K02677; EC 2.7.11.13]
HRAS (110259208): GTPase HRas isoform X1 [K02833]
CHRM1 (397099): muscarinic acetylcholine receptor M1 [K04129]
CHRM2 (397498): muscarinic acetylcholine receptor M2 [K04130]
CHRM3 (100144478): muscarinic acetylcholine receptor M3 [K04131]
CHRM4 (100516483): muscarinic acetylcholine receptor M4 [K04132]
CHRM5 (100155818): LOW QUALITY PROTEIN: muscarinic acetylcholine receptor M5 [K04133]
CACNA1A (100525387): LOW QUALITY PROTEIN: voltage-dependent P/Q-type calcium channel subunit alpha-1A [K04344]
PRKACB (100623628): cAMP-dependent protein kinase catalytic subunit beta isoform X1 [K04345; EC 2.7.11.11]
PRKACA (397652): cAMP-dependent protein kinase catalytic subunit alpha isoform X1 [K04345; EC 2.7.11.11]
GNG12 (100270820): guanine nucleotide-binding protein G(I)/G(S)/G(O) subunit gamma-12 [K04347]
GNG14 (100520008): uncharacterized LOC105372280 homolog [K04347]
MAP2K1 (100233191): dual specificity mitogen-activated protein kinase kinase 1 [K04368; EC 2.7.12.2]
MAPK1 (100153927): mitogen-activated protein kinase 1 [K04371; EC 2.7.11.24]
MAPK3 (445013): mitogen-activated protein kinase 3 [K04371; EC 2.7.11.24]
ATF4 (100144302): cyclic AMP-dependent transcription factor ATF-4 [K04374]
FOS (100144486): proto-oncogene c-Fos [K04379]
JAK2 (397201): tyrosine-protein kinase JAK2 [K04447; EC 2.7.10.2]
AKT1 (100126861): RAC-alpha serine/threonine-protein kinase [K04456; EC 2.7.11.1]
AKT2 (100127478): RAC-beta serine/threonine-protein kinase [K04456; EC 2.7.11.1]
AKT3 (100513811): RAC-gamma serine/threonine-protein kinase [K04456; EC 2.7.11.1]
CAMK2B (100516166): calcium/calmodulin-dependent protein kinase type II subunit beta isoform X1 [K04515; EC 2.7.11.17]
CAMK2A (100626014): calcium/calmodulin-dependent protein kinase type II subunit alpha isoform X7 [K04515; EC 2.7.11.17]
CAMK2G (397394): calcium/calmodulin-dependent protein kinase type II subunit gamma [K04515; EC 2.7.11.17]
CAMK2D (397674): calcium/calmodulin-dependent protein kinase type II subunit delta [K04515; EC 2.7.11.17]
GNAO1 (100516976): guanine nucleotide-binding protein G(o) subunit alpha isoform X1 [K04534]
GNB1 (110261346): guanine nucleotide-binding protein G(I)/G(S)/G(T) subunit beta-1 [K04536]
GNB2 (100516546): guanine nucleotide-binding protein G(I)/G(S)/G(T) subunit beta-2 [K04537]
GNB4 (100524280): guanine nucleotide-binding protein subunit beta-4 [K04538]
GNB5 (100157949): guanine nucleotide-binding protein subunit beta-5 [K04539]
GNG3 (100620948): guanine nucleotide-binding protein G(I)/G(S)/G(O) subunit gamma-3 isoform X1 [K04540]
GNG4 (102167388): guanine nucleotide-binding protein G(I)/G(S)/G(O) subunit gamma-4 [K04541]
GNG5 (102166994): guanine nucleotide-binding protein G(I)/G(S)/G(O) subunit gamma-5 [K04542]
GNG7 (100621275): guanine nucleotide-binding protein G(I)/G(S)/G(O) subunit gamma-7 [K04543]
GNG8 (100622520): guanine nucleotide-binding protein G(I)/G(S)/G(O) subunit gamma-8 isoform X1 [K04544]
GNG10 (100515992): guanine nucleotide-binding protein G(I)/G(S)/G(O) subunit gamma-10 isoform X1 [K04545]
GNG11 (100522202): guanine nucleotide-binding protein G(I)/G(S)/G(O) subunit gamma-11 [K04546]
GNG13 (100511870): guanine nucleotide-binding protein G(I)/G(S)/G(O) subunit gamma-13 [K04547]
GNGT1 (100519790): guanine nucleotide-binding protein G(T) subunit gamma-T1 isoform X1 [K04548]
100621431: uncharacterized protein LOC100621431 isoform X1 [K04549]
110255211: guanine nucleotide-binding protein G(I)/G(S)/G(O) subunit gamma-T2 isoform X2 [K04549]
GNAI1 (100144419): guanine nucleotide-binding protein G(i) subunit alpha-1 [K04630]
GNAI3 (100144421): guanine nucleotide-binding protein G(k) subunit alpha [K04630]
GNAI2 (397523): guanine nucleotide-binding protein G(i) subunit alpha-2 [K04630]
GNAQ (654405): guanine nucleotide-binding protein G(q) subunit alpha [K04634]
GNA11 (733588): guanine nucleotide-binding protein subunit alpha-11 [K04635]
CHRNA3 (100151989): neuronal acetylcholine receptor subunit alpha-3 [K04805]
CHRNA4 (110257409): neuronal acetylcholine receptor subunit alpha-4 [K04806]
CHRNA6 (100622106): neuronal acetylcholine receptor subunit alpha-6 [K04808]
CHRNA7 (100415931): neuronal acetylcholine receptor subunit alpha-7 [K04809]
CHRNB2 (100516491): neuronal acetylcholine receptor subunit beta-2 [K04813]
CHRNB4 (100157223): LOW QUALITY PROTEIN: neuronal acetylcholine receptor subunit beta-4 [K04815]
CACNA1B (102164336): LOW QUALITY PROTEIN: voltage-dependent N-type calcium channel subunit alpha-1B [K04849]
CACNA1C (100518733): LOW QUALITY PROTEIN: voltage-dependent L-type calcium channel subunit alpha-1C [K04850]
CACNA1D (100511102): voltage-dependent L-type calcium channel subunit alpha-1D isoform X14 [K04851]
CACNA1F (100514745): LOW QUALITY PROTEIN: voltage-dependent L-type calcium channel subunit alpha-1F [K04853]
CACNA1S (100622149): LOW QUALITY PROTEIN: voltage-dependent L-type calcium channel subunit alpha-1S [K04857]
KCNQ1 (397326): potassium voltage-gated channel subfamily KQT member 1 isoform X1 [K04926]
KCNQ2 (110257402): potassium voltage-gated channel subfamily KQT member 2 isoform X1 [K04927]
KCNQ3 (100157152): potassium voltage-gated channel subfamily KQT member 3 [K04928]
KCNQ4 (100526228): potassium voltage-gated channel subfamily KQT member 4 isoform X2 [K04929]
KCNQ5 (100154391): potassium voltage-gated channel subfamily KQT member 5 isoform X3 [K04930]
ITPR1 (397454): inositol 1,4,5-trisphosphate receptor type 1 isoform X1 [K04958]
ITPR2 (100517279): inositol 1,4,5-trisphosphate receptor type 2 isoform X1 [K04959]
ITPR3 (100155015): inositol 1,4,5-trisphosphate receptor type 3 isoform X1 [K04960]
KCNJ2 (397293): inward rectifier potassium channel 2 [K04996]
KCNJ3 (396586): LOW QUALITY PROTEIN: G protein-activated inward rectifier potassium channel 1 [K04997]
KCNJ4 (100523060): inward rectifier potassium channel 4 [K04998]
KCNJ6 (100515928): G protein-activated inward rectifier potassium channel 2 [K05000]
KCNJ12 (110256150): ATP-sensitive inward rectifier potassium channel 12 isoform X1 [K05005]
KCNJ14 (100521454): ATP-sensitive inward rectifier potassium channel 14 [K05007]
FYN (791125): tyrosine-protein kinase Fyn [K05703; EC 2.7.10.2]
PLCB1 (100152679): 1-phosphatidylinositol 4,5-bisphosphate phosphodiesterase beta-1 isoform X1 [K05858; EC 3.1.4.11]
PLCB2 (100157641): 1-phosphatidylinositol 4,5-bisphosphate phosphodiesterase beta-2 isoform X1 [K05858; EC 3.1.4.11]
PLCB4 (100516581): 1-phosphatidylinositol 4,5-bisphosphate phosphodiesterase beta-4 isoform X1 [K05858; EC 3.1.4.11]
PLCB3 (100525148): LOW QUALITY PROTEIN: 1-phosphatidylinositol 4,5-bisphosphate phosphodiesterase beta-3 [K05858; EC 3.1.4.11]
CAMK4 (100515364): calcium/calmodulin-dependent protein kinase type IV isoform X3 [K05869; EC 2.7.11.17]
CREB1 (100736562): cyclic AMP-responsive element-binding protein 1 isoform X1 [K05870]
CREB1 (397449): cAMP responsive element binding protein 1 [K05870]
GNB3 (100154522): guanine nucleotide-binding protein G(I)/G(S)/G(T) subunit beta-3 [K07825]
GNG2 (102165618): guanine nucleotide-binding protein G(I)/G(S)/G(O) subunit gamma-2 [K07826]
KRAS (100518251): GTPase KRas isoform X2 [K07827]
NRAS (100739349): GTPase NRas precursor [K07828]
ADCY1 (100624934): adenylate cyclase type 1 [K08041; EC 4.6.1.1]
ADCY2 (100517503): LOW QUALITY PROTEIN: adenylate cyclase type 2 [K08042; EC 4.6.1.1]
ADCY3 (100514402): adenylate cyclase type 3 [K08043; EC 4.6.1.1]
ADCY8 (100622999): adenylate cyclase type 8 isoform X1 [K08043, K08048; EC 4.6.1.1, 4.6.1.1]
ADCY4 (100152067): adenylate cyclase type 4 [K08044; EC 4.6.1.1]
ADCY5 (100155970): adenylate cyclase type 5 isoform X1 [K08045; EC 4.6.1.1]
ADCY6 (100522613): LOW QUALITY PROTEIN: adenylate cyclase type 6 [K08046; EC 4.6.1.1]
ADCY7 (100620994): adenylate cyclase type 7 isoform X1 [K08047; EC 4.6.1.1]
ADCY9 (100625423): adenylate cyclase type 9 isoform X1 [K08049; EC 4.6.1.1]
CREB5 (100515635): cyclic AMP-responsive element-binding protein 5 isoform X1 [K09047]
CREB3L4 (100142688): cyclic AMP-responsive element-binding protein 3-like protein 4 [K09048]
CREB3 (100142689): cyclic AMP-responsive element-binding protein 3 [K09048]
CREB3L1 (100516663): cyclic AMP-responsive element-binding protein 3-like protein 1 [K09048]
CREB3L2 (100520468): cyclic AMP-responsive element-binding protein 3-like protein 2 [K09048]
CREB3L3 (100522979): cyclic AMP-responsive element-binding protein 3-like protein 3 isoform X1 [K09048]
SLC5A7 (100512044): high affinity choline transporter 1 isoform X2 [K14387]
SLC18A3 (100157804): vesicular acetylcholine transporter [K14636]
PRKCB (100522792): protein kinase C beta type isoform X1 [K19662; EC 2.7.11.13]
PRKCG (100518074): protein kinase C gamma type isoform X3 [K19663; EC 2.7.11.13]
PIK3R6 (100034246): phosphoinositide 3-kinase regulatory subunit 6 isoform X1 [K21290]

Name of this pathway: Cholinergic synapse - Sus scrofa (pig)
KEGG pathway ssc04725
Class: Organismal Systems > Nervous system

Acetylcholine (ACh) is a neurotransmitter widely distributed in the central (and also peripheral, autonomic and enteric) nervous system (CNS). In the CNS, ACh facilitates many functions, such as learning, memory, attention and motor control. When released in the synaptic cleft, ACh binds to two distinct types of receptors: Ionotropic nicotinic acetylcholine receptors (nAChR) and metabotropic muscarinic acetylcholine receptors (mAChRs). The activation of nAChR by ACh leads to the rapid influx of Na+ and Ca2+ and subsequent cellular depolarization. Activation of mAChRs is relatively slow (milliseconds to seconds) and, depending on the subtypes present (M1-M5), they directly alter cellular homeostasis of phospholipase C, inositol trisphosphate, cAMP, and free calcium. In the cleft, ACh may also be hydrolyzed by acetylcholinesterase (AChE) into choline and acetate. The choline derived from ACh hydrolysis is recovered by a presynaptic high-affinity choline transporter (CHT).
